MapMan bin: Protein homeostasis > protein repair
Species: Schrenkiella parvula
Database: MapMan bin assignment (PLAZA 5.0)
Identifier: 19.5
Parent bin: Protein homeostasis
Child terms with annotated genes: Protein homeostasis > protein repair > protein-L-isoaspartate methyltransferase (2)

Protein homeostasis > protein repair > protein-L-isoaspartate methyltransferase (2):
- Sp5g13720
- Sp6g12340
